Photosynthesis > photophosphorylation > photosystem II > assembly > membrane fusion protein (VIPP)
Oryza sativa Kitaake, MapMan bin assignment (PLAZA 5.0)

Identifier: 1.1.1.3.24
Parent bin: Photosynthesis > photophosphorylation > photosystem II > assembly

Genes assigned to this bin (1):
- OsKitaake01g432200
